Organism: Bos taurus

## Reactions catalysed
Glucose 1-phosphate + Glyceric acid 1,3-biphosphate => α-D-Glucose 1,6-bisphosphate + 3-Phosphoglyceric acid

Enzyme or complex: Glucose 1,6-bisphosphate synthase (PGM2L1 protein, PGM2L1, UniProt A5PKH8)